KCNQ2: predicted functional interactions
Reactome functional interaction network. Organism: Homo sapiens.

KCNQ2 has a predicted functional interaction (classifier score) with KCNA4 (0.89), KCNC1 (0.92), KCNG3 (0.89), KCNQ1 (0.88), KCNQ3 (0.98), KCNQ5 (0.89).